anteiso-branched-chain fatty acid biosynthesis in Oribacterium sp. NK2B42
Subsystem of Oribacterium_sp._NK2B42_[OrispNK2B42_FD]-draft (thh32/MiMiC2), a genome-scale metabolic model of Oribacterium sp. NK2B42. It holds 20 reactions and 2 genes.

- NADP + R-3-hydroxypalmitoyl-acyl-carrierprotein- ⇌ H+ + NADPH + 3-oxohexadecanoyl-acp in the cytosol. (3R)-3-Hydroxypalmitoyl-[acyl-carrier-protein]:NADP+ oxidoreductase (EC 1.1.1.100), encoded by scaffold00003_175060_174329. KEGG R04543; MetaNetX MNXR94946.
- NADP + D-3-Hydroxyhexanoyl-[acp] ⇌ H+ + NADPH + 3-Oxohexanoyl-[acp] in the cytosol. (3R)-3-Hydroxyhexanoyl-[acyl-carrier-protein]:NADP+ oxidoreductase (EC 1.1.1.100), encoded by scaffold00003_175060_174329. KEGG R04953; MetaNetX MNXR94952.
- NADP + (R)-3-Hydroxybutanoyl-[acyl-carrier protein] ⇌ H+ + NADPH + Acetoacetyl-ACP in the cytosol. (3R)-3-Hydroxybutanoyl-[acyl-carrier protein]:NADP+ oxidoreductase (EC 1.1.1.100), encoded by scaffold00003_175060_174329. KEGG R04533; MetaNetX MNXR94951.
- NADP + D-3-Hydroxydodecanoyl-[acp] ⇌ H+ + NADPH + 3-oxododecanoyl-acp in the cytosol. (3R)-3-Hydroxydodecanoyl-[acyl-carrier-protein]:NADP+ oxidoreductase (EC 1.1.1.100), encoded by scaffold00003_175060_174329. KEGG R04964; MetaNetX MNXR94942.
- NADP + (R)-3-Hydroxyoctanoyl-[acyl-carrier protein] ⇌ H+ + NADPH + 3-oxooctanoyl-acp in the cytosol. (3R)-3-Hydroxyoctanoyl-[acyl-carrier-protein]:NADP+ oxidoreductase (EC 1.1.1.100), encoded by scaffold00003_175060_174329. KEGG R04536; MetaNetX MNXR94953.
- NADP + HMA ⇌ H+ + NADPH + 3-oxotetradecanoyl-acp in the cytosol. (3R)-3-Hydroxytetradecanoyl-[acyl-carrier-protein]:NADP+ oxidoreductase (EC 1.1.1.100), encoded by scaffold00003_175060_174329. KEGG R04566; MetaNetX MNXR94944.
- H+ + Octanoyl-ACP + Malonyl-acyl-carrierprotein- → CO2 + 3-oxodecanoyl-acp + ACP in the cytosol. Octanoyl-[acyl-carrier protein]:malonyl-[acyl-carrier-protein] C-acyltransferase (decarboxylating) (EC 2.3.1.179, 2.3.1.41), encoded by scaffold00003_174142_172916. KEGG R04960; MetaNetX MNXR109251.
- H+ + NADPH + 3-oxodecanoyl-acp → NADP + (R)-3-Hydroxydecanoyl-[acyl-carrier protein] in the cytosol. (3R)-3-Hydroxydecanoyl-[acyl-carrier-protein]:NADP+ oxidoreductase (EC 1.1.1.100), encoded by scaffold00003_175060_174329. KEGG R04534; MetaNetX MNXR94941.
- Acetyl-CoA + ACP ⇌ CoA + Acetyl-ACP in the cytosol. 3-oxoacyl-[acyl-carrier-protein] synthase III, beta-ketoacyl-ACP synthase III / 3-ketoacyl-acyl carrier protein synthase III (KAS III) (EC 2.3.1.179), encoded by scaffold00003_174142_172916.
- H+ + Malonyl-acyl-carrierprotein- + Acetyl-ACP → CO2 + Acetoacetyl-ACP + ACP in the cytosol. Acyl-[acyl-carrier-protein]:malonyl-[acyl-carrier-protein] C-acyltransferase (decarboxylating) (EC 2.3.1.179, 2.3.1.41), encoded by scaffold00003_174142_172916. KEGG R04355; MetaNetX MNXR100912.
- H+ + Malonyl-acyl-carrierprotein- + Myristoyl-ACP → CO2 + 3-oxohexadecanoyl-acp + ACP in the cytosol. Tetradecanoyl-[acyl-carrier protein]:malonyl-[acyl-carrier-protein] C-acyltransferase (decarboxylating) (EC 2.3.1.179, 2.3.1.41), encoded by scaffold00003_174142_172916. KEGG R04968; MetaNetX MNXR109257.
- H+ + Malonyl-acyl-carrierprotein- + Dodecanoyl-ACP → CO2 + 3-oxotetradecanoyl-acp + ACP in the cytosol. dodecanoyl-[acyl-carrier-protein]:malonyl-[acyl-carrier-protein] C-acyltransferase (decarboxylating) (EC 2.3.1.179, 2.3.1.41), encoded by scaffold00003_174142_172916. KEGG R04726; MetaNetX MNXR109082.
- H+ + Malonyl-acyl-carrierprotein- + Butyryl-ACP → CO2 + 3-Oxohexanoyl-[acp] + ACP in the cytosol. butyryl-[acyl-carrier protein]:malonyl-[acyl-carrier-protein] C-acyltransferase (decarboxylating) (EC 2.3.1.179, 2.3.1.41), encoded by scaffold00003_174142_172916. KEGG R04952; MetaNetX MNXR109245.
- H+ + Malonyl-acyl-carrierprotein- + Decanoyl-ACP → CO2 + 3-oxododecanoyl-acp + ACP in the cytosol. Decanoyl-[acyl-carrier protein]:malonyl-[acyl-carrier-protein] C-acyltransferase (decarboxylating) (EC 2.3.1.179, 2.3.1.41), encoded by scaffold00003_174142_172916. KEGG R04963; MetaNetX MNXR109254.
- H+ + Malonyl-acyl-carrierprotein- + Hexanoyl-ACP → CO2 + 3-oxooctanoyl-acp + ACP in the cytosol. hexanoyl-[acyl-carrier protein]:malonyl-[acyl-carrier-protein] C-acyltransferase (decarboxylating) (EC 2.3.1.179, 2.3.1.41), encoded by scaffold00003_174142_172916. KEGG R04957; MetaNetX MNXR109248.
- H+ + NADPH + 3-oxo-cis-dodec-5-enoyl-[acyl-carrier protein] ⇌ NADP + (R)-3-hydroxy-cis-dodec-5-enoyl-[acyl-carrier protein] in the cytosol. 3-oxoacyl-[acyl-carrier-protein] reductase (n-C12:1) (EC 1.1.1.100), encoded by scaffold00003_175060_174329.
- H+ + NADPH + 3-oxo-cis-myristol-7-eoyl-[acyl-carrier protein] ⇌ NADP + (R)-3-hydroxy-cis-myristol-7-eoyl-[acyl-carrier protein] in the cytosol. 3-oxoacyl-[acyl-carrier-protein] reductase (n-C14:1) (EC 1.1.1.100), encoded by scaffold00003_175060_174329.
- H+ + NADPH + 3-oxo-cis-palm-9-eoyl-[acyl-carrier protein] ⇌ NADP + (R)-3-hydroxy-cis-palm-9-eoyl-[acyl-carrier protein] in the cytosol. 3-oxoacyl-[acyl-carrier-protein] reductase (n-C16:1) (EC 1.1.1.100), encoded by scaffold00003_175060_174329.
- H+ + NADPH + 3-Oxooctadecanoyl-[acyl-carrier protein] ⇌ NADP + R-3-Hydroxyoctadecanoyl-acyl-carrierprotein- in the cytosol. 3-oxoacyl-[acyl-carrier-protein] reductase (n-C18:0) (EC 1.1.1.100), encoded by scaffold00003_175060_174329.
- H+ + NADPH + 3-oxo-cis-vacc-11-enoyl-[acyl-carrier protein] ⇌ NADP + (R)-3-hydroxy-cis-vacc-11-enoyl-[acyl-carrier protein] in the cytosol. 3-oxoacyl-[acyl-carrier-protein] reductase (n-C18:1) (EC 1.1.1.100), encoded by scaffold00003_175060_174329.

Genes: scaffold00003_175060_174329, scaffold00003_174142_172916